YTHDF2: predicted functional interactions
Reactome functional interaction network. Organism: Homo sapiens.

- YTHDF2 has a predicted functional interaction (classifier score) with ATXN2L (0.89), CNOT6L (0.90), CNOT7 (0.92), EIF4E2 (0.90), FZR1 (0.91), G3BP2 (0.89), IRAK1 (0.88), LSM14B (0.93), OTUB1 (0.88), PABPC4 (0.89), PUM1 (0.93), PUM2 (0.89), RC3H1 (0.89), SERBP1 (0.95), USP14 (0.89), YTHDF1 (0.90), YTHDF3 (0.90).